Coenzyme metabolism > pyridoxalphosphate biosynthesis > pyridoxal 5'-phosphate synthase complex > glutaminase component
Brassica rapa, MapMan bin assignment (PLAZA 5.0)

Identifier: 7.7.1.2
Parent bin: Coenzyme metabolism > pyridoxalphosphate biosynthesis > pyridoxal 5'-phosphate synthase complex

Genes assigned to this bin (2):
- BraA02t05718Z
- BraA10t43851Z
